Pathway: Mycolic acid biosynthesis - Bradyrhizobium guangzhouense
KEGG pathway bgz00074
Organism: Bradyrhizobium guangzhouense (Prokaryotes > Bacteria > Alphaproteobacteria > Bradyrhizobium)
Derived from the reference map by orthology, which does not show that the pathway is active here.
Only part of this genome's gene assignments is listed here.
Class: Metabolism > Lipid metabolism

[Reactions]
* Malonyl-CoA + Acyl-carrier protein => Malonyl-[acyl-carrier protein]. Malonyl-CoA + Acyl-carrier protein <=> CoA + Malonyl-[acyl-carrier protein] (R01626, EC 2.3.1.39). Catalysed by [acyl-carrier-protein] S-malonyltransferase: fabD (XH91_20355).
* Apo-[acyl-carrier protein] => Acyl-carrier protein. CoA + Apo-[acyl-carrier protein] <=> Adenosine 3',5'-bisphosphate + Acyl-carrier protein (R01625, EC 2.7.8.7). Catalysed by holo-[acyl-carrier protein] synthase: XH91_15740.
